# Benzoate degradation - Pectobacterium punjabense
KEGG pathway ppuj00362
Organism: Pectobacterium punjabense (Prokaryotes > Bacteria > Enterobacteria > Pectobacterium)
Projected from a reference pathway through KEGG orthologs, so not all of it need apply to this organism.
Class: Metabolism > Xenobiotics biodegradation and metabolism

## Reactions
  Cyclohexane-1-carboxylate => trans-4-Hydroxycyclohexanecarboxylate. Cyclohexane-1-carboxylate + 2 Reduced ferredoxin + Oxygen + 2 H+ <=> trans-4-Hydroxycyclohexanecarboxylate + 2 Oxidized ferredoxin + H2O (R13327, EC 1.14.15.40). Catalysed by ferredoxin, 2Fe-2S: fdx (E2566_15600).
  2-Hydroxymuconate <=> gamma-Oxalocrotonate (R03966, EC 5.3.2.6). Catalysed by 4-oxalocrotonate tautomerase: E2566_04135, pptA (E2566_10940).
  3-Oxoadipyl-CoA => Succinyl-CoA + Acetyl-CoA. Succinyl-CoA + Acetyl-CoA <=> CoA + 3-Oxoadipyl-CoA (R00829, EC 2.3.1.16). Catalysed by acetyl-CoA acyltransferase: fadA (E2566_01130), fadI (E2566_14735).
  3-Hydroxypimeloyl-CoA => 3-Oxopimeloyl-CoA. 3-Hydroxypimeloyl-CoA + NAD+ <=> 3-Oxopimeloyl-CoA + NADH + H+ (R05305, EC 1.1.1.35). Catalysed by 3-hydroxyacyl-CoA dehydrogenase / enoyl-CoA hydratase / 3-hydroxybutyryl-CoA epimerase: fadJ (E2566_14730); 3-hydroxyacyl-CoA dehydrogenase / enoyl-CoA hydratase / 3-hydroxybutyryl-CoA epimerase / enoyl-CoA isomerase: fadB (E2566_01135).
  3-Oxopimeloyl-CoA => Glutaryl-CoA. 3-Oxopimeloyl-CoA + CoA <=> Glutaryl-CoA + Acetyl-CoA (R05586, EC 2.3.1.16). Catalysed by acetyl-CoA acyltransferase: fadA, fadI.
  Crotonoyl-CoA => (S)-3-Hydroxybutanoyl-CoA. (S)-3-Hydroxybutanoyl-CoA <=> Crotonoyl-CoA + H2O (R03026, EC 4.2.1.17). Catalysed by 3-hydroxyacyl-CoA dehydrogenase / enoyl-CoA hydratase / 3-hydroxybutyryl-CoA epimerase: fadJ; 3-hydroxyacyl-CoA dehydrogenase / enoyl-CoA hydratase / 3-hydroxybutyryl-CoA epimerase / enoyl-CoA isomerase: fadB.
  Acetoacetyl-CoA => Acetyl-CoA. 2 Acetyl-CoA <=> CoA + Acetoacetyl-CoA (R00238, EC 2.3.1.16, 2.3.1.9). Catalysed by acetyl-CoA C-acetyltransferase: E2566_06460; acetyl-CoA acyltransferase: fadA, fadI.
